Triacylglycerol biosynthesis in Thiemannella venezuelensis

Class: Glycerolipid metabolism. Proteins placed by automatic annotation (unreviewed entries).

Member: diacylglycerol O-acyltransferase (EC 2.3.1.20). Genes: FHS22_005224 (A0A841DAR7), FHS22_007268 (A0A841DCZ6)
  an acyl-CoA + a 1,2-diacyl-sn-glycerol = a triacyl-sn-glycerol + CoA [RHEA:10868]
